EMBL GEMs Streptomyces melanosporofaciens DSM 40318: Other Amino Acid Metabolism
Organism: Streptomyces melanosporofaciens DSM 40318
3 reactions and 5 genes.
The model file names no subsystems; reactions are grouped by the subsystem or pathway that their identifiers have in BiGG, VMH, KEGG or MetaCyc, so a group may be only a fragment of its pathway.

- H2O + Acetamide → Acetate + Ammonium in the cytosol. Amidase (EC 3.5.1.4), encoded by WP_093462527.1 or WP_093468060.1.
- Choline + NAD+ → Betaine aldehyde + H+ + NADH in the cytosol. Choline dehydrogenase (EC 1.1.1.1), encoded by WP_093467473.1 or WP_093467724.1.
- L-Alanine + Reduced glutathione → Cys-Gly + 5 L Glutamyl L alanine in the cytosol. G glutamyltransferase (EC 2.3.2.2), encoded by WP_093464211.1.

Genes: WP_093462527.1, WP_093468060.1, WP_093467473.1, WP_093467724.1, WP_093464211.1